One subsystem of EMBL GEMs Thermodesulfovibrio aggregans TGE P1, a genome-scale metabolic model of Thermodesulfovibrio aggregans TGE P1: 86 reactions and 15 genes.
The model file names no subsystems; reactions are grouped by the subsystem or pathway that their identifiers have in BiGG, VMH, KEGG or MetaCyc, so a group may be only a fragment of its pathway.

reaction | equation | compartment | EC | gene rule | PMID
1,2 diacylglycerol transport via flipping (periplasm to cytoplasm, n-C12:0) | 1,2-Diacyl-sn-glycerol (didodecanoyl, n-C12:0) [periplasm] → 1,2-Diacyl-sn-glycerol (didodecanoyl, n-C12:0) [cytosol] | several | - | - | -
1,2 diacylglycerol transport via flipping (periplasm to cytoplasm, n-C14:0) | 1,2-Diacyl-sn-glycerol (ditetradecanoyl, n-C14:0) [periplasm] → 1,2-Diacyl-sn-glycerol (ditetradecanoyl, n-C14:0) [cytosol] | several | - | - | -
1,2 diacylglycerol transport via flipping (periplasm to cytoplasm, n-C14:1) | 1,2-Diacyl-sn-glycerol (ditetradec-7-enoyl, n-C14:1) [periplasm] → 1,2-Diacyl-sn-glycerol (ditetradec-7-enoyl, n-C14:1) [cytosol] | several | - | - | -
1,2 diacylglycerol transport via flipping (periplasm to cytoplasm, n-C16:0) | 1,2-Diacyl-sn-glycerol (dihexadecanoyl, n-C16:0) [periplasm] → 1,2-Diacyl-sn-glycerol (dihexadecanoyl, n-C16:0) [cytosol] | several | - | - | -
1,2 diacylglycerol transport via flipping (periplasm to cytoplasm, n-C16:1) | 1,2-Diacyl-sn-glycerol (dihexadec-9-enoyl, n-C16:1) [periplasm] → 1,2-Diacyl-sn-glycerol (dihexadec-9-enoyl, n-C16:1) [cytosol] | several | - | - | -
1,2 diacylglycerol transport via flipping (periplasm to cytoplasm, n-C18:0) | 1,2-Diacyl-sn-glycerol (dioctadecanoyl, n-C18:0) [periplasm] → 1,2-Diacyl-sn-glycerol (dioctadecanoyl, n-C18:0) [cytosol] | several | - | - | -
1,2 diacylglycerol transport via flipping (periplasm to cytoplasm, n-C18:1) | 1,2-Diacyl-sn-glycerol (dioctadec-11-enoyl, n-C18:1) [periplasm] → 1,2-Diacyl-sn-glycerol (dioctadec-11-enoyl, n-C18:1) [cytosol] | several | - | - | -
2-Acyl-sn-glycero-3-phosphatidate (n-C16:0) transporter via facilitated diffusion (periplasm) | 2-hexadecanoyl-sn-glycerol 3-phosphate [periplasm] → 2-hexadecanoyl-sn-glycerol 3-phosphate [cytosol] | several | - | - | -
2-Acyl-sn-glycero-3-phosphatidate (n-C16:1) transporter via facilitated diffusion (periplasm) | 2-hexadec-9-enoyl-sn-glycerol 3-phosphate [periplasm] → 2-hexadec-9-enoyl-sn-glycerol 3-phosphate [cytosol] | several | - | - | -
2-Acyl-sn-glycero-3-phosphatidate (n-C18:0) transporter via facilitated diffusion (periplasm) | 2-octadecanoyl-sn-glycerol 3-phosphate [periplasm] → 2-octadecanoyl-sn-glycerol 3-phosphate [cytosol] | several | - | - | -
2-Acyl-sn-glycero-3-phosphatidate (n-C18:1) transporter via facilitated diffusion (periplasm) | 2-octadec-11-enoyl-sn-glycerol 3-phosphate [periplasm] → 2-octadec-11-enoyl-sn-glycerol 3-phosphate [cytosol] | several | - | - | -
2-Acyl-sn-glycero-3-phosphoethanolamine (n-C14:1) transporter via facilitated diffusion (periplasm) | 2-Acyl-sn-glycero-3-phosphoethanolamine (n-C14:1) [periplasm] → 2-Acyl-sn-glycero-3-phosphoethanolamine (n-C14:1) [cytosol] | several | - | - | -
H+/Isovalerate symport (periplasm) | H+ [periplasm] + 3-Methylbutanoic acid [periplasm] → H+ [cytosol] + 3-Methylbutanoic acid [cytosol] | several | - | WP_059176630.1 | -
Na+/Isovalerate symport (periplasm) | Sodium [periplasm] + 3-Methylbutanoic acid [periplasm] → Sodium [cytosol] + 3-Methylbutanoic acid [cytosol] | several | - | WP_059176630.1 | -
4 hydroxyphenylacetate transport in via proton symport periplasm | H+ [periplasm] + 4-Hydroxyphenylacetate [periplasm] → H+ [cytosol] + 4-Hydroxyphenylacetate [cytosol] | several | - | WP_059175347.1 | -
Acetate reversible transport via proton symport (periplasm) | Acetate [periplasm] + H+ [periplasm] ⇌ Acetate [cytosol] + H+ [cytosol] | several | - | WP_059176630.1 | -
Na+/Acetate symport (periplasm) | Acetate [periplasm] + Sodium [periplasm] ⇌ Acetate [cytosol] + Sodium [cytosol] | several | - | WP_059176624.1 or WP_059176630.1 | -
D-alanyl-D-alanine (DalaDala) transport via ABC system (periplasm) | ATP [cytosol] + H2O [cytosol] + D-Alanyl-D-alanine [periplasm] → ADP [cytosol] + D-Alanyl-D-alanine [cytosol] + H+ [cytosol] + Phosphate [cytosol] | several | - | - | -
L-arabinose transport via proton symport (periplasm) | L-Arabinose [periplasm] + H+ [periplasm] ⇌ L-Arabinose [cytosol] + H+ [cytosol] | several | - | WP_059176540.1 | -
Arsenite transporter via sodium antiport (periplasm) | Arsenite [cytosol] + Sodium [periplasm] → Sodium [cytosol] + Arsenite [periplasm] | several | - | - | -
Arsenate reversible transport via symport (periplasm) | H+ [periplasm] + Arsenate [periplasm] ⇌ Arsenate [cytosol] + H+ [cytosol] | several | - | WP_059176269.1 | -
Butyrate transport via proton symport, reversible (periplasm) | Butyrate (n-C4:0) [periplasm] + H+ [periplasm] ⇌ Butyrate (n-C4:0) [cytosol] + H+ [cytosol] | several | - | WP_059176630.1 | -
Butyrate transport via sodium symport (periplasm) | Butyrate (n-C4:0) [periplasm] + Sodium [periplasm] → Butyrate (n-C4:0) [cytosol] + Sodium [cytosol] | several | - | WP_059176630.1 | -
CO2 transporter via diffusion (periplasm) | CO2 [periplasm] ⇌ CO2 [cytosol] | several | - | none (spontaneous) | -
P-cresol transport out via proton antiport (periplasm) | P-Cresol [cytosol] + H+ [periplasm] → H+ [cytosol] + P-Cresol [periplasm] | several | - | - | -
D-alanine transport in via proton symport (periplasm) | D-Alanine [periplasm] + H+ [periplasm] → D-Alanine [cytosol] + H+ [cytosol] | several | - | - | -
D-arabinose transport via proton symport (periplasm) | H+ [periplasm] + D Arabinose [periplasm] → H+ [cytosol] + D Arabinose [cytosol] | several | - | WP_059176540.1 | -
D-lactate transport via proton symport (periplasm) | H+ [periplasm] + D-Lactate [periplasm] ⇌ H+ [cytosol] + D-Lactate [cytosol] | several | - | WP_059176931.1 | -
Ethanol reversible transport via diffusion (periplasm) | Ethanol [periplasm] ⇌ Ethanol [cytosol] | several | - | none (spontaneous) | -
Formaldehyde transport via diffusion (periplasm) | Formaldehyde [periplasm] ⇌ Formaldehyde [cytosol] | several | - | none (spontaneous) | -
Iron (II) transport via ABC system (GTP) (periplasm) | GTP [cytosol] + H2O [cytosol] + Fe2+ [periplasm] → Fe2+ [cytosol] + GDP [cytosol] + H+ [cytosol] + Phosphate [cytosol] | several | - | WP_059176717.1 | -
Iron (III) transport via ABC system (GTP) (periplasm) | GTP [cytosol] + H2O [cytosol] + Fe3+ [periplasm] → Fe3+ [cytosol] + GDP [cytosol] + H+ [cytosol] + Phosphate [cytosol] | several | - | WP_059176717.1 | -
Enterochelin transport2 via ABC system periplasm | ATP [cytosol] + Enterochelin [cytosol] + H2O [cytosol] → ADP [cytosol] + H+ [cytosol] + Phosphate [cytosol] + Enterochelin [periplasm] | several | - | - | -
L-galactonate transport via proton symport (periplasm) | L-Galactonate [periplasm] + H+ [periplasm] → L-Galactonate [cytosol] + H+ [cytosol] | several | - | - | -
Glycolate transport via proton symport, reversible (periplasm) | Glycolate [periplasm] + H+ [periplasm] ⇌ Glycolate [cytosol] + H+ [cytosol] | several | - | WP_059176931.1 | -
Glycolate transport via sodium symport (periplasm) | Glycolate [periplasm] + Sodium [periplasm] → Glycolate [cytosol] + Sodium [cytosol] | several | - | WP_059176624.1 | -
Guanine transport via diffusion (periplasm) | Guanine [periplasm] ⇌ Guanine [cytosol] | several | - | - | -
H2O transport via diffusion (periplasm) | H2O [periplasm] ⇌ H2O [cytosol] | several | - | none (spontaneous) | -
Hydrogen transport diffusion (periplasm) | H2 [periplasm] ⇌ H2 [cytosol] | several | - | none (spontaneous) | -
Hypoxanthine transport (periplasm) | Hypoxanthine [periplasm] ⇌ Hypoxanthine [cytosol] | several | - | - | -
KDO(2)-lipid IV A transport via ABC system (periplasm) | ATP [cytosol] + H2O [cytosol] + KDO(2)-lipid IV(A) [cytosol] → ADP [cytosol] + H+ [cytosol] + Phosphate [cytosol] + KDO(2)-lipid IV(A) [periplasm] | several | - | WP_082673526.1 | -
L-leucine reversible transport via proton symport (periplasm) | H+ [periplasm] + L-Leucine [periplasm] ⇌ H+ [cytosol] + L-Leucine [cytosol] | several | - | - | -
L-lactate reversible transport via proton symport (periplasm) | H+ [periplasm] + L-Lactate [periplasm] ⇌ H+ [cytosol] + L-Lactate [cytosol] | several | - | WP_059176931.1 | -
Methanol reversible transport via diffusion (periplasm) | Methanol [periplasm] ⇌ Methanol [cytosol] | several | - | none (spontaneous) | -
Nitrogen exchange, diffusion (periplasm) | Nitrogen [periplasm] ⇌ Nitrogen [cytosol] | several | - | - | -
Nickel transport out via antiport (periplasm) | Nickel [cytosol] + H+ [periplasm] + Potassium [periplasm] → H+ [cytosol] + Potassium [cytosol] + Nickel [periplasm] | several | - | - | -
Nitrate transport via ABC system (periplasm) | ATP [cytosol] + H2O [cytosol] + Nitrate [periplasm] → ADP [cytosol] + H+ [cytosol] + Nitrate [cytosol] + Phosphate [cytosol] | several | 3.6.3.26 | - | -
Phosphatidate transport via ABC system (n-C12:0, periplasm) | ATP [cytosol] + H2O [cytosol] + 1,2-didodecanoyl-sn-glycerol 3-phosphate [cytosol] → ADP [cytosol] + H+ [cytosol] + Phosphate [cytosol] + 1,2-didodecanoyl-sn-glycerol 3-phosphate [periplasm] | several | - | WP_082673526.1 | -
Phosphatidate transport via ABC system (n-C14:0, periplasm) | ATP [cytosol] + H2O [cytosol] + 1,2-ditetradecanoyl-sn-glycerol 3-phosphate [cytosol] → ADP [cytosol] + H+ [cytosol] + Phosphate [cytosol] + 1,2-ditetradecanoyl-sn-glycerol 3-phosphate [periplasm] | several | - | WP_082673526.1 | -
Phosphatidate transport via ABC system (n-C14:1, periplasm) | ATP [cytosol] + H2O [cytosol] + 1,2-ditetradec-7-enoyl-sn-glycerol 3-phosphate [cytosol] → ADP [cytosol] + H+ [cytosol] + Phosphate [cytosol] + 1,2-ditetradec-7-enoyl-sn-glycerol 3-phosphate [periplasm] | several | - | WP_082673526.1 | -
Phosphatidate transport via ABC system (n-C16:0, periplasm) | ATP [cytosol] + H2O [cytosol] + 1,2-dihexadecanoyl-sn-glycerol 3-phosphate [cytosol] → ADP [cytosol] + H+ [cytosol] + Phosphate [cytosol] + 1,2-dihexadecanoyl-sn-glycerol 3-phosphate [periplasm] | several | - | WP_082673526.1 | -
Phosphatidate transport via ABC system (n-C16:1, periplasm) | ATP [cytosol] + H2O [cytosol] + 1,2-dihexadec-9-enoyl-sn-glycerol 3-phosphate [cytosol] → ADP [cytosol] + H+ [cytosol] + Phosphate [cytosol] + 1,2-dihexadec-9-enoyl-sn-glycerol 3-phosphate [periplasm] | several | - | WP_082673526.1 | -
Phosphatidate transport via ABC system (n-C18:0, periplasm) | ATP [cytosol] + H2O [cytosol] + 1,2-dioctadecanoyl-sn-glycerol 3-phosphate [cytosol] → ADP [cytosol] + H+ [cytosol] + Phosphate [cytosol] + 1,2-dioctadecanoyl-sn-glycerol 3-phosphate [periplasm] | several | - | WP_082673526.1 | -
Phosphatidate transport via ABC system (n-C18:1, periplasm) | ATP [cytosol] + H2O [cytosol] + 1,2-dioctadec-11-enoyl-sn-glycerol 3-phosphate [cytosol] → ADP [cytosol] + H+ [cytosol] + Phosphate [cytosol] + 1,2-dioctadec-11-enoyl-sn-glycerol 3-phosphate [periplasm] | several | - | WP_082673526.1 | -
Phenylacetic acid transport via sodium symport MSF | Sodium [periplasm] + Phenylacetic acid [periplasm] ⇌ Sodium [cytosol] + Phenylacetic acid [cytosol] | several | - | WP_059176624.1 | -
Phosphatidylethanolamine transport via ABC system (n-C12:0, periplasm) | ATP [cytosol] + H2O [cytosol] + Phosphatidylethanolamine (didodecanoyl, n-C12:0) [cytosol] → ADP [cytosol] + H+ [cytosol] + Phosphate [cytosol] + Phosphatidylethanolamine (didodecanoyl, n-C12:0) [periplasm] | several | - | WP_082673526.1 | -
Phosphatidylethanolamine transport via ABC system (n-C14:0, periplasm) | ATP [cytosol] + H2O [cytosol] + Phosphatidylethanolamine (ditetradecanoyl, n-C14:0) [cytosol] → ADP [cytosol] + H+ [cytosol] + Phosphate [cytosol] + Phosphatidylethanolamine (ditetradecanoyl, n-C14:0) [periplasm] | several | - | WP_082673526.1 | -
Phosphatidylethanolamine transport via ABC system (n-C14:1, periplasm) | ATP [cytosol] + H2O [cytosol] + Phosphatidylethanolamine (ditetradec-7-enoyl, n-C14:1) [cytosol] → ADP [cytosol] + H+ [cytosol] + Phosphate [cytosol] + Phosphatidylethanolamine (ditetradec-7-enoyl, n-C14:1) [periplasm] | several | - | WP_082673526.1 | -
Phosphatidylethanolamine transport via ABC system (n-C16:0, periplasm) | ATP [cytosol] + H2O [cytosol] + Phosphatidylethanolamine (dihexadecanoyl, n-C16:0) [cytosol] → ADP [cytosol] + H+ [cytosol] + Phosphate [cytosol] + Phosphatidylethanolamine (dihexadecanoyl, n-C16:0) [periplasm] | several | - | WP_082673526.1 | -
Phosphatidylethanolamine transport via ABC system (n-C16:1, periplasm) | ATP [cytosol] + H2O [cytosol] + Phosphatidylethanolamine (dihexadec-9enoyl, n-C16:1) [cytosol] → ADP [cytosol] + H+ [cytosol] + Phosphate [cytosol] + Phosphatidylethanolamine (dihexadec-9enoyl, n-C16:1) [periplasm] | several | - | WP_082673526.1 | -
Phosphatidylethanolamine transport via ABC system (n-C18:0, periplasm) | ATP [cytosol] + H2O [cytosol] + Phosphatidylethanolamine (dioctadecanoyl, n-C18:0) [cytosol] → ADP [cytosol] + H+ [cytosol] + Phosphate [cytosol] + Phosphatidylethanolamine (dioctadecanoyl, n-C18:0) [periplasm] | several | - | WP_082673526.1 | -
Phosphatidylethanolamine transport via ABC system (n-C18:1, periplasm) | ATP [cytosol] + H2O [cytosol] + Phosphatidylethanolamine (dioctadec-11-enoyl, n-C18:1) [cytosol] → ADP [cytosol] + H+ [cytosol] + Phosphate [cytosol] + Phosphatidylethanolamine (dioctadec-11-enoyl, n-C18:1) [periplasm] | several | - | WP_082673526.1 | -
Phosphatidylglycerol transport via ABC system (n-C12:0, periplasm) | ATP [cytosol] + H2O [cytosol] + Phosphatidylglycerol (didodecanoyl, n-C12:0) [cytosol] → ADP [cytosol] + H+ [cytosol] + Phosphate [cytosol] + Phosphatidylglycerol (didodecanoyl, n-C12:0) [periplasm] | several | - | WP_082673526.1 | -
Phosphatidylglycerol transport via ABC system (n-C14:0, periplasm) | ATP [cytosol] + H2O [cytosol] + Phosphatidylglycerol (ditetradecanoyl, n-C14:0) [cytosol] → ADP [cytosol] + H+ [cytosol] + Phosphate [cytosol] + Phosphatidylglycerol (ditetradecanoyl, n-C14:0) [periplasm] | several | - | WP_082673526.1 | -
Phosphatidylglycerol transport via ABC system (n-C14:1, periplasm) | ATP [cytosol] + H2O [cytosol] + Phosphatidylglycerol (ditetradec-7-enoyl, n-C14:1) [cytosol] → ADP [cytosol] + H+ [cytosol] + Phosphate [cytosol] + Phosphatidylglycerol (ditetradec-7-enoyl, n-C14:1) [periplasm] | several | - | WP_082673526.1 | -
Phosphatidylglycerol transport via ABC system (n-C16:0, periplasm) | ATP [cytosol] + H2O [cytosol] + Phosphatidylglycerol (dihexadecanoyl, n-C16:0) [cytosol] → ADP [cytosol] + H+ [cytosol] + Phosphate [cytosol] + Phosphatidylglycerol (dihexadecanoyl, n-C16:0) [periplasm] | several | - | WP_082673526.1 | -
Phosphatidylglycerol transport via ABC system (n-C16:1, periplasm) | ATP [cytosol] + H2O [cytosol] + Phosphatidylglycerol (dihexadec-9-enoyl, n-C16:1) [cytosol] → ADP [cytosol] + H+ [cytosol] + Phosphate [cytosol] + Phosphatidylglycerol (dihexadec-9-enoyl, n-C16:1) [periplasm] | several | - | WP_082673526.1 | -
Phosphatidylglycerol transport via ABC system (n-C18:0, periplasm) | ATP [cytosol] + H2O [cytosol] + Phosphatidylglycerol (dioctadecanoyl, n-C18:0) [cytosol] → ADP [cytosol] + H+ [cytosol] + Phosphate [cytosol] + Phosphatidylglycerol (dioctadecanoyl, n-C18:0) [periplasm] | several | - | WP_082673526.1 | -
Phosphatidylglycerol transport via ABC system (n-C18:1, periplasm) | ATP [cytosol] + H2O [cytosol] + Phosphatidylglycerol (dioctadec-11-enoyl, n-C18:1) [cytosol] → ADP [cytosol] + H+ [cytosol] + Phosphate [cytosol] + Phosphatidylglycerol (dioctadec-11-enoyl, n-C18:1) [periplasm] | several | - | WP_082673526.1 | -
Phosphatidylglycerophosphate transport via ABC system (n-C12:0, periplasm) | ATP [cytosol] + H2O [cytosol] + Phosphatidylglycerophosphate (didodecanoyl, n-C12:0) [cytosol] → ADP [cytosol] + H+ [cytosol] + Phosphate [cytosol] + Phosphatidylglycerophosphate (didodecanoyl, n-C12:0) [periplasm] | several | - | WP_082673526.1 | -
Phosphatidylglycerophosphate transport via ABC system (n-C14:0, periplasm) | ATP [cytosol] + H2O [cytosol] + Phosphatidylglycerophosphate (ditetradecanoyl, n-C14:0) [cytosol] → ADP [cytosol] + H+ [cytosol] + Phosphate [cytosol] + Phosphatidylglycerophosphate (ditetradecanoyl, n-C14:0) [periplasm] | several | - | WP_082673526.1 | -
Phosphatidylglycerophosphate transport via ABC system (n-C14:1, periplasm) | ATP [cytosol] + H2O [cytosol] + Phosphatidylglycerophosphate (ditetradec-7-enoyl, n-C14:1) [cytosol] → ADP [cytosol] + H+ [cytosol] + Phosphate [cytosol] + Phosphatidylglycerophosphate (ditetradec-7-enoyl, n-C14:1) [periplasm] | several | - | WP_082673526.1 | -
Phosphatidylglycerophosphate transport via ABC system (n-C16:0, periplasm) | ATP [cytosol] + H2O [cytosol] + Phosphatidylglycerophosphate (dihexadecanoyl, n-C16:0) [cytosol] → ADP [cytosol] + H+ [cytosol] + Phosphate [cytosol] + Phosphatidylglycerophosphate (dihexadecanoyl, n-C16:0) [periplasm] | several | - | WP_082673526.1 | -
Phosphatidylglycerophosphate transport via ABC system (n-C16:1, periplasm) | ATP [cytosol] + H2O [cytosol] + Phosphatidylglycerophosphate (dihexadec-9-enoyl, n-C16:1) [cytosol] → ADP [cytosol] + H+ [cytosol] + Phosphate [cytosol] + Phosphatidylglycerophosphate (dihexadec-9-enoyl, n-C16:1) [periplasm] | several | - | WP_082673526.1 | -
Phosphatidylglycerophosphate transport via ABC system (n-C18:0, periplasm) | ATP [cytosol] + H2O [cytosol] + Phosphatidylglycerophosphate (dioctadecanoyl, n-C18:0) [cytosol] → ADP [cytosol] + H+ [cytosol] + Phosphate [cytosol] + Phosphatidylglycerophosphate (dioctadecanoyl, n-C18:0) [periplasm] | several | - | WP_082673526.1 | -
Phosphatidylglycerophosphate transport via ABC system (n-C18:1, periplasm) | ATP [cytosol] + H2O [cytosol] + Phosphatidylglycerophosphate (dioctadec-11-enoyl, n-C18:1) [cytosol] → ADP [cytosol] + H+ [cytosol] + Phosphate [cytosol] + Phosphatidylglycerophosphate (dioctadec-11-enoyl, n-C18:1) [periplasm] | several | - | WP_082673526.1 | -
Protoheme transport via ABC system (periplasm) | ATP [cytosol] + H2O [cytosol] + Protoheme [cytosol] → ADP [cytosol] + H+ [cytosol] + Phosphate [cytosol] + Protoheme [periplasm] | several | 3.6.3.41 | WP_059175886.1 and WP_059175887.1 and WP_059175908.1 | -
H+/Propionate symporter (periplasm) | H+ [periplasm] + Propionate (n-C3:0) [periplasm] → H+ [cytosol] + Propionate (n-C3:0) [cytosol] | several | - | WP_059176630.1 | -
Na+/Propionate symporter (periplasm) | Sodium [periplasm] + Propionate (n-C3:0) [periplasm] → Sodium [cytosol] + Propionate (n-C3:0) [cytosol] | several | - | WP_059176630.1 | -
Pyruvate reversible transport via proton symport (periplasm) | H+ [periplasm] + Pyruvate [periplasm] ⇌ H+ [cytosol] + Pyruvate [cytosol] | several | - | WP_059176630.1 | -
Pyruvate transport via sodium symport | Sodium [periplasm] + Pyruvate [periplasm] → Sodium [cytosol] + Pyruvate [cytosol] | several | - | WP_059176630.1 | -
Toluene transport via diffusion | Toluene [periplasm] ⇌ Toluene [cytosol] | several | - | - | -
L-tyrosine reversible transport via proton symport (periplasm) | H+ [periplasm] + L-Tyrosine [periplasm] ⇌ H+ [cytosol] + L-Tyrosine [cytosol] | several | - | WP_059176887.1 | -
UHBZ1t LPAREN pp RPAREN | H+ [periplasm] + 4-Hydroxybenzoate [periplasm] ⇌ 4-Hydroxybenzoate [cytosol] + H+ [cytosol] | several | - | - | -
Indole transport via proton symport, irreversible (periplasm) | H+ [cytosol] + Indole [cytosol] → H+ [periplasm] + Indole [periplasm] | several | - | WP_059177122.1 or (WP_059177122.1 and WP_059177123.1) or (WP_059176031.1 and WP_059177122.1 and WP_059177123.1) | -
Indole transport via proton symport, reversible (periplasm) | H+ [periplasm] + Indole [periplasm] ⇌ H+ [cytosol] + Indole [cytosol] | several | - | - | -

Subsystem: Transport, Inner Membrane